Organism: Lonicera japonica
Source: MapMan bin assignment (PLAZA 5.0)

Genes assigned to this bin (1):
- Lj8A68G37

MapMan bin: Protein translocation > nucleus > nucleocytoplasmic transport > nuclear pore complex (NPC) > linker subcomplex > scaffold nucleoporin (NUP88)
Identifier: 23.5.1.1.3.2
Parent bin: Protein translocation > nucleus > nucleocytoplasmic transport > nuclear pore complex (NPC) > linker subcomplex
